A KEGG organism pathway
Organism: Piscinibacterium candidicorallinum (Prokaryotes > Bacteria > Betaproteobacteria > Piscinibacterium)
Derived from the reference map by orthology, which does not show that the pathway is active here.
Only part of this genome's gene assignments is listed here.

## Reactions
* Cyclohexane-1-carboxylate => trans-4-Hydroxycyclohexanecarboxylate. Cyclohexane-1-carboxylate + 2 Reduced ferredoxin + Oxygen + 2 H+ <=> trans-4-Hydroxycyclohexanecarboxylate + 2 Oxidized ferredoxin + H2O (R13327, EC 1.14.15.40). Catalysed by ferredoxin, 2Fe-2S: fdx (ACMDW7_10075).
* 3,4-Dihydroxybenzoate => 3-Carboxy-cis,cis-muconate. 3,4-Dihydroxybenzoate + Oxygen <=> 3-Carboxy-cis,cis-muconate (R01631, EC 1.13.11.3). Catalysed by protocatechuate 3,4-dioxygenase, beta subunit: ACMDW7_14860.
* 3-Hydroxypimeloyl-CoA => 3-Oxopimeloyl-CoA. 3-Hydroxypimeloyl-CoA + NAD+ <=> 3-Oxopimeloyl-CoA + NADH + H+ (R05305, EC 1.1.1.35). Catalysed by 3-hydroxyacyl-CoA dehydrogenase: ACMDW7_15615.

Name of this pathway: Benzoate degradation - Piscinibacterium candidicorallinum
KEGG pathway pcaz00362
Class: Metabolism > Xenobiotics biodegradation and metabolism
